Tetrahydrofolate interconversion in Kitasatospora atroaurantiaca

Class: One-carbon metabolism. Proteins placed by automatic annotation (unreviewed entries).

Member: glycine hydroxymethyltransferase (EC 2.1.2.1). Genes: glyA (FB465_0168, A0A561EI77), glyA (FB465_4625, A0A561EV77), glyA (FB465_4731, A0A561EVI0)
  (6R)-5,10-methylene-5,6,7,8-tetrahydrofolate + glycine + H2O = (6S)-5,6,7,8-tetrahydrofolate + L-serine [RHEA:15481]
Member: methylenetetrahydrofolate reductase (NADH) (EC 1.5.1.54); methylenetetrahydrofolate reductase [NAD(P)H] (EC 1.5.1.20). Genes: FB465_1598 (A0A561ELW4)
  (6S)-5-methyl-5,6,7,8-tetrahydrofolate + NAD(+) = (6R)-5,10-methylene-5,6,7,8-tetrahydrofolate + NADH + H(+) [RHEA:19821]
Member: methenyltetrahydrofolate cyclohydrolase (EC 3.5.4.9); methylenetetrahydrofolate dehydrogenase (NADP(+)) (EC 1.5.1.5). Genes: folD (FB465_2772, A0A561EQ68)
  (6R)-5,10-methenyltetrahydrofolate + H2O = (6R)-10-formyltetrahydrofolate + H(+) [RHEA:23700]
  (6R)-5,10-methylene-5,6,7,8-tetrahydrofolate + NADP(+) = (6R)-5,10-methenyltetrahydrofolate + NADPH [RHEA:22812]
